Organism: Aquilegia coerulea. Proteins placed by automatic annotation (unreviewed entries).

Sub-pathway: L-glutamate 5-semialdehyde from L-glutamate
Step 2 of 2: glutamate-5-semialdehyde dehydrogenase (EC 1.2.1.41); glutamate 5-kinase (EC 2.7.2.11). Genes: AQUCO_00900873v1 (A0A2G5EFQ6), AQUCO_00300176v1 (A0A2G5EXQ9)
  L-glutamate 5-semialdehyde + phosphate + NADP(+) = L-glutamyl 5-phosphate + NADPH + H(+) [RHEA:19541]
  L-glutamate + ATP = L-glutamyl 5-phosphate + ADP [RHEA:14877]

Sub-pathway: L-glutamate 5-semialdehyde from L-ornithine
Step 1 of 1: ornithine aminotransferase (EC 2.6.1.13). Genes: AQUCO_02200227v1 (A0A2G5DDT4)
  a 2-oxocarboxylate + L-ornithine = L-glutamate 5-semialdehyde + an L-alpha-amino acid [RHEA:13877]

Sub-pathway: L-proline from L-glutamate 5-semialdehyde
Step 1 of 1: pyrroline-5-carboxylate reductase (EC 1.5.1.2). Genes: AQUCO_03400227v1 (A0A2G5CZ19), AQUCO_01400648v1 (A0A2G5DXF1)
  L-proline + NAD(+) = (S)-1-pyrroline-5-carboxylate + NADH + 2 H(+) [RHEA:14105]
  L-proline + NADP(+) = (S)-1-pyrroline-5-carboxylate + NADPH + 2 H(+) [RHEA:14109]
Step 1 of 1: pyrroline-5-carboxylate reductase (EC 1.5.1.2). Genes: AQUCO_01400648v1 (A0A2G5DXH8)
  L-proline + NADP(+) = (S)-1-pyrroline-5-carboxylate + NADPH + 2 H(+) [RHEA:14109]

Pathway: L-proline biosynthesis (amino-acid biosynthesis) in Aquilegia coerulea.
